# Lipid metabolism > lipid A biosynthesis

Organism: Allium sativum
Source: MapMan bin assignment (PLAZA 5.0)

Lipid metabolism > lipid A biosynthesis > UDP-N-acetylglucosamine O-acyltransferase (LpxA) (1):
- Asa4G01549

Lipid metabolism > lipid A biosynthesis > UDP-3-O-acyl N-acetylglucosamine deacetylase (LpxC) (3):
- Asa0G04714
- Asa4G04335
- Asa5G03469

Lipid metabolism > lipid A biosynthesis > UDP-3-O-(3-hydroxymyristoyl)glucosamine N-acyltransferase (LpxD) (1):
Asa4G00866

Lipid metabolism > lipid A biosynthesis > lipid-A-disaccharide synthase (LpxB) (1):
Asa4G03772

Lipid metabolism > lipid A biosynthesis > tetra-acyl-disaccharide kinase (LpxK) (1):
Asa6G02511

Lipid metabolism > lipid A biosynthesis > 3-deoxy-D-manno-octulosonic acid (Kdo) transferase (KdtA) (9):
- Asa7G04936
- Asa0G00817
- Asa5G05630
- Asa1G01023
- Asa1G01022
- Asa7G04392
- Asa7G04393
- Asa7G04394
- Asa2G04940

Identifier: 5.6
Parent bin: Lipid metabolism
Child terms with annotated genes: Lipid metabolism > lipid A biosynthesis > UDP-N-acetylglucosamine O-acyltransferase (LpxA) (1); Lipid metabolism > lipid A biosynthesis > UDP-3-O-acyl N-acetylglucosamine deacetylase (LpxC) (3); Lipid metabolism > lipid A biosynthesis > UDP-3-O-(3-hydroxymyristoyl)glucosamine N-acyltransferase (LpxD) (1); Lipid metabolism > lipid A biosynthesis > lipid-A-disaccharide synthase (LpxB) (1); Lipid metabolism > lipid A biosynthesis > tetra-acyl-disaccharide kinase (LpxK) (1); Lipid metabolism > lipid A biosynthesis > 3-deoxy-D-manno-octulosonic acid (Kdo) transferase (KdtA) (9)
